Organism: Olea europaea
Source: MapMan bin assignment (PLAZA 5.0)

Genes assigned to this bin (3):
- Oeu021033.1
- Oeu028836.1
- Oeu036946.1

MapMan bin: Lipid metabolism > lipid degradation > phospholipase activities > phospholipase A2 activities > phospholipase A2 (sPLA2)
Identifier: 5.7.2.2.1
Parent bin: Lipid metabolism > lipid degradation > phospholipase activities > phospholipase A2 activities
